RNA processing > organelle machinery > pre-mRNA splicing > mitochondrial RNA splicing > group-II intron splicing > splicing factor (WTF9)
Glycine max, MapMan bin assignment (PLAZA 5.0)

Identifier: 16.11.4.2.1.7
Parent bin: RNA processing > organelle machinery > pre-mRNA splicing > mitochondrial RNA splicing > group-II intron splicing

Genes assigned to this bin (2):
- LOC100808365 (protein WHAT'S THIS FACTOR 9, mitochondrial)
- LOC102666656 (protein WHAT'S THIS FACTOR 9, mitochondrial)
